glyoxylate cycle

Organism: Citrullus lanatus subsp. vulgaris cv. Charleston Gray
Source: WatermelonCyc enzyme list, placed on PMN pathways by enzyme name (computationally predicted pathway/genome database)

Steps:
1. acetyl-CoA + H2O + oxaloacetate => citrate + coenzyme A + H+ (EC 2.3.3.3, 2.3.3.16, 2.3.3.1; CITSYN-RXN)
   enzyme: citrate synthase, encoded by CLCG02G018250, CLCG09G003730
   follows step 6
2. citrate <=> cis-aconitate + H2O (EC 4.2.1.3; ACONITATEDEHYDR-RXN)
   enzyme: aconitase, encoded by CLCG02G001920, CLCG00G003280, CLCG01G020600, CLCG10G000470
3. cis-aconitate + H2O <=> D-threo-isocitrate (EC 4.2.1.3; ACONITATEHYDR-RXN)
   enzyme: aconitase, encoded by CLCG02G001920, CLCG00G003280, CLCG01G020600, CLCG10G000470
4. D-threo-isocitrate => glyoxylate + succinate (EC 4.1.3.1; ISOCIT-CLEAV-RXN)
   enzyme: isocitrate lyase, encoded by CLCG02G008490
5. acetyl-CoA + H2O + glyoxylate => H+ + (S)-malate + coenzyme A (EC 2.3.3.9; MALSYN-RXN)
   enzyme: malate synthase A, encoded by CLCG03G003600
6. (S)-malate + NAD+ <=> oxaloacetate + NADH + H+ (EC 1.1.1.37; MALATE-DEH-RXN)
   enzyme: malate dehydrogenase, encoded by CLCG06G007000, CLCG03G016190, CLCG07G009970, CLCG07G013300, CLCG02G005430, CLCG02G006110, CLCG00G003320, CLCG01G018000, CLCG08G012120, CLCG05G000310, CLCG09G000150, CLCG05G002840, CLCG05G021390

Genes (21): CLCG02G018250, CLCG09G003730, CLCG02G001920, CLCG00G003280, CLCG01G020600, CLCG10G000470, CLCG02G008490, CLCG03G003600, CLCG06G007000, CLCG03G016190, CLCG07G009970, CLCG07G013300, CLCG02G005430, CLCG02G006110, CLCG00G003320, CLCG01G018000, CLCG08G012120, CLCG05G000310, CLCG09G000150, CLCG05G002840, CLCG05G021390

Identifier: GLYOXYLATE-BYPASS
Synonyms: glyoxylate bypass; glyoxylate shunt
Pathway class: Generation of Precursor Metabolites and Energy
Part of: superpathway of glyoxylate cycle and fatty acid degradation
Linked pathways: acetyl-CoA -> pyruvate decarboxylation to acetyl CoA; succinate -> Biosynthesis
Evidence in the reference record: experimental

Summary (from the reference record of this pathway):
General Information: The glyoxylate cycle is involved primarily in the conversion of lipids into carbohydrates, which occurs in germinating oil seeds (for an overview, see superpathway of glyoxylate cycle and fatty acid degradation). This pathway is essentially a modified version of the TCA cycle (see TCA cycle II (plants and fungi)) that bypasses those steps in the cycle that lead to a loss of CO2. This pathway uses a two-step bypass (compared to the TCA cycle), which converts D-isocitrate to form succinate and (S)-malate via the formation of glyoxylate. The two enzymes responsible for this bypass are isocitrate lyase (EC 4.1.3.1) and malate synthase (EC 2.3.3.9).
